A KEGG organism pathway
Organism: Bradyrhizobium canariense (Prokaryotes > Bacteria > Alphaproteobacteria > Bradyrhizobium)
The steps and any description are KEGG's general ones. This genome's genes are matched to them by orthology.

## Interactions and regulation (reference wiring, genes placed by orthology)
Key: -> activation, -| inhibition, => induced expression, =| repressed expression, --- binding, -+- dissociation, ..> indirect effect, -/- lost interaction, ... state change.
BcanWSM471_34190 [MMAB] -> Cob(II)alamin (binding/association)
Cobamide coenzyme -> scpA/BcanWSM471_14565 [MUT]
Cobamide coenzyme --- meaB
meaB --- scpA/BcanWSM471_14565 [MUT]

## Genes
BcanWSM471_34190: cob(I)yrinic acid a,c-diamide adenosyltransferase [K00798; EC 2.5.1.17]
meaB (BcanWSM471_14515): methylmalonyl Co-A mutase-associated GTPase MeaB [K07588; EC 3.6.5.-]
scpA (BcanWSM471_14550): methylmalonyl-CoA mutase [K01847; EC 5.4.99.2]
BcanWSM471_14565: methylmalonyl-CoA mutase subunit beta [K01847; EC 5.4.99.2]
metH (BcanWSM471_05880): methionine synthase [K00548; EC 2.1.1.13]

Name of this pathway: Cobalamin transport and metabolism - Bradyrhizobium canariense
KEGG pathway bcan04980
Class: Organismal Systems > Digestive system
